(S)-3-hydroxy-3-methylglutaryl-CoA degradation in Dicrurus megarhynchus

Class: Metabolic intermediate metabolism. Proteins placed by automatic annotation (unreviewed entries).

Sub-pathway: acetoacetate from (S)-3-hydroxy-3-methylglutaryl-CoA
Step 1 of 1: hydroxymethylglutaryl-CoA lyase (EC 4.1.3.4). Genes: Hmgcll1 (DICMEG_R11377, A0A7K9ZMA2), Hmgcl (DICMEG_R08490, A0A7L0A039)
  (3S)-3-hydroxy-3-methylglutaryl-CoA = acetoacetate + acetyl-CoA [RHEA:24404]
